EMBL GEMs Bacillus aquimaris TF 12 TF12: Anaplerotic Reactions
Organism: Bacillus aquimaris TF 12 TF12
6 reactions and 7 genes.
The model file names no subsystems; reactions are grouped by the subsystem or pathway that their identifiers have in BiGG, VMH, KEGG or MetaCyc, so a group may be only a fragment of its pathway.

reaction | equation | compartment | EC | gene rule | PMID
Isocitrate lyase | Isocitrate → Glyoxylate + Succinate | cytosol | 4.1.3.1 | WP_064094409.1 | -
Malate synthase | Acetyl-CoA + Glyoxylate + H2O → CoA + H+ + L-Malate | cytosol | 2.3.3.9 | WP_064094410.1 | -
Malic enzyme (NADP) | L-Malate + NADP+ → CO2 + NADPH + Pyruvate | cytosol | 1.1.1.40 | WP_064092607.1 | -
Inorganic diphosphatase | H2O + Diphosphate → H+ + 2 Phosphate | cytosol | 3.6.1.1 | WP_064092364.1 or WP_064092614.1 or WP_064093098.1 | -
Inorganic triphosphatase | H2O + Inorganic triphosphate → H+ + Phosphate + Diphosphate | cytosol | 3.6.1.25 | WP_064092364.1 | -
Phosphoenolpyruvate carboxykinase | ATP + Oxaloacetate → ADP + CO2 + Phosphoenolpyruvate | cytosol | 4.1.1.49 | WP_064092716.1 | -